Organism: Algoriphagus faecimaris. Proteins placed by automatic annotation (unreviewed entries).

Sub-pathway: menaquinol from 1,4-dihydroxy-2-naphthoate
Step 1 of 2: 1,4-dihydroxy-2-naphthoate polyprenyltransferase (EC 2.5.1.74). Genes: menA (SAMN04488104_103323, A0A1G6V8D3)
  an all-trans-polyprenyl diphosphate + 1,4-dihydroxy-2-naphthoate + H(+) = a 2-demethylmenaquinol + CO2 + diphosphate [RHEA:26478]
Step 2 of 2: demethylmenaquinone methyltransferase (EC 2.1.1.163). Genes: menG (SAMN04488104_104621, A0A1G6WP90)
  a 2-demethylmenaquinol + S-adenosyl-L-methionine = a menaquinol + S-adenosyl-L-homocysteine + H(+) [RHEA:42640]

Not placed at a step:
Member: 2-succinyl-5-enolpyruvyl-6-hydroxy-3-cyclohexene-1-carboxylic-acid synthase (EC 2.2.1.9). Genes: menD (SAMN04488104_101421, A0A1G6RU50)
  isochorismate + 2-oxoglutarate + H(+) = 5-enolpyruvoyl-6-hydroxy-2-succinyl-cyclohex-3-ene-1-carboxylate + CO2 [RHEA:25593]
Member: 1,4-dihydroxy-2-naphthoyl-CoA synthase (EC 4.1.3.36). Genes: menB (SAMN04488104_10282, A0A1G6UGL7)
  2-succinylbenzoyl-CoA + H(+) = 1,4-dihydroxy-2-naphthoyl-CoA + H2O [RHEA:26562]

Pathway: menaquinone biosynthesis (quinol/quinone metabolism) in Algoriphagus faecimaris.
